A KEGG organism pathway
Organism: Sarcophilus harrisii (Tasmanian devil) (Eukaryotes > Animals > Mammals > other Metatheria)
The steps and any description are KEGG's general ones. This genome's genes are matched to them by orthology.

[Interactions and regulation]
  HTT has lost its interaction with REST.
  The complex of REST + RCOR1 + SIN3A + HDAC1/HDAC2 represses expression of BDNF.
  HTT has lost its interaction with the complex of CLTCL1 group (CLTCL1, CLTA, CLTB, CLTC) + AP2B1 group (AP2B1, AP2A1, AP2A2, AP2M1, AP2S1) + HIP1.
  HTT activates MAPK9/MAPK10/MAPK8.
  MAPK9/MAPK10/MAPK8 inhibits KIF5B group (KIF5B, KIF5C, KLC2, KLC1, KLC4, KLC3, KIF5A) by phosphorylation.
  HTT has lost its interaction with HIP1.
  The complex of HIP1 + IFT57 + CASP8 activates CASP3/100922757 [CASP3].
  The complex of CREB1 group (CREB1, CREB3L1, CREB3, CREB3L3, CREB5, CREB3L4, CREB3L2) + HTT + TAF4/TAF4B/100920337 [TAF4] has lost its interaction with PPARGC1A.
  PPARGC1A has lost its interaction with TFAM, NRF1, SOD1, SOD2 and GPX2 group (GPX2, GPX8, GPX7, GPX3, GPX1).
  HTT inhibits STX1A.
  STX1A inhibits CACNA1B.
  The complex of HTT + TP53 induces expression of BBC3.
  L-Glutamate activates GRM5, GRIN1/GRIN2B and GRIA1 group (GRIA1, GRIA3, GRIA2, GRIA4).
  GRM5 activates GNAQ.
  GNAQ activates PLCB3 group (PLCB3, PLCB2, PLCB4, PLCB1).
  PLCB3 group activates D-myo-Inositol 1,4,5-trisphosphate.
  D-myo-Inositol 1,4,5-trisphosphate activates ITPR1.
  DLG4 activates GRIN1/GRIN2B.
  Calcium cation activates TGM2.
  HTT activates ITPR1.
  HTT inhibits SDHD group (SDHD, SDHC, SDHB, SDHA) and CYTB group (CYTB, 100919227 [QCR1], 100920165 [UQCRFS1], 100923048 [CYC1], 100928777 [QCR7], 100931111 [QCR10], 100933375 [QCR9], 100933846 [QCR6], 100934825 [QCR8], 100935369 [QCR2]).
  HTT indirectly inhibits KCNJ10.
  The complex of ERN1 + TRAF2 activates MAP3K5.
  MAP3K5 activates MAP2K7.
  MAP2K7 activates MAPK9/MAPK10/MAPK8 by phosphorylation.
  HTT activates MAP3K10.
  HTT inhibits the complex of PSMB1 group (PSMB1, PSMB7, PSMA6, PSMB3, PSMB4, PSMA4, PSMA5, PSMA7, PSMB5, PSMB2, PSMA3, PSMA8, PSMA2, PSMB6, PSMA1) + PSMD8 group (PSMD8, PSMC3, SEM1, PSMD4, PSMD11, PSMC2, PSMC4, ADRM1, PSMC5, PSMC6, PSMD7, PSMD13, PSMD9, PSMD3, PSMD1, PSMD6, PSMD2, PSMC1, PSMD14).
  MAP3K10 activates MAP2K7 by phosphorylation.
  100919671 [CYC]/111721251 [CYC] activates CASP9.
  CASP9 activates CASP3/100922757 [CASP3].
  APAF1 activates CASP9.
  MTOR inhibits the complex of ULK1/ULK2 + ATG13 + RB1CC1 + ATG101 by phosphorylation.
  AMBRA1 activates BECN1 by phosphorylation.
  HTT inhibits BECN1.
  ATG2A/ATG2B binds WIPI2/WIPI1.
  RB1CC1 activates the complex of BECN1 + PIK3R4 + NRBF2 + PIK3C3 + ATG14 by phosphorylation.
  The complex of BECN1 + PIK3R4 + NRBF2 + PIK3C3 + ATG14 activates 1-Phosphatidyl-1D-myo-inositol 3-phosphate.
  1-Phosphatidyl-1D-myo-inositol 3-phosphate activates WIPI2/WIPI1.

[Genes]
  CLTA (100926895): clathrin light chain A isoform X1 [K04644]
  CLTB (100933527): clathrin light chain B isoform X2 [K04645]
  CLTCL1 (100920538): clathrin heavy chain 2 isoform X1 [K04646]
  CLTC (100935396): clathrin heavy chain 1 isoform X1 [K04646]
  HIP1 (100934530): huntingtin-interacting protein 1 isoform X1 [K04559]
  AP2A1 (100921341): AP-2 complex subunit alpha-1 [K11824]
  AP2A2 (100924206): AP-2 complex subunit alpha-2 isoform X1 [K11824]
  AP2B1 (100913959): AP-2 complex subunit beta isoform X1 [K11825]
  AP2M1 (100930280): AP-2 complex subunit mu isoform X1 [K11826]
  AP2S1 (116423036): AP-2 complex subunit sigma [K11827]
  HTT (100930812): huntingtin isoform X1 [K04533]
  DCTN1 (100917792): dynactin subunit 1 isoform X9 [K04648]
  DCTN2 (100934636): dynactin subunit 2 isoform X1 [K10424]
  DCTN3 (100914013): dynactin subunit 3 [K10425]
  DCTN4 (100935346): dynactin subunit 4 isoform X2 [K10426]
  DCTN5 (100930245): dynactin subunit 5 isoform X1 [K10427]
  DCTN6 (100923016): dynactin subunit 6 [K10428]
  ACTR1A (100917201): alpha-centractin [K16575]
  ACTR1B (100919728): beta-centractin isoform X1 [K16575]
  ACTR10 (100925558): actin-related protein 10 [K16576]
  DNAH2 (100914911): dynein heavy chain 2, axonemal [K10408]
  DNAH7 (100916192): dynein heavy chain 7, axonemal [K10408]
  DNAH17 (100917337): dynein heavy chain 17, axonemal isoform X1 [K10408]
  DNAH1 (100921501): dynein heavy chain 1, axonemal [K10408]
  DNAH12 (100922026): dynein heavy chain 12, axonemal isoform X2 [K10408]
  DNAH9 (100922472): dynein heavy chain 9, axonemal [K10408]
  DNAH6 (100923394): dynein heavy chain 6, axonemal [K10408]
  DNAH14 (100926140): dynein heavy chain 14, axonemal [K10408]
  DNAH5 (100927390): dynein heavy chain 5, axonemal [K10408]
  DNAH3 (100927585): dynein heavy chain 3, axonemal isoform X1 [K10408]
  DNAH11 (100930983): dynein heavy chain 11, axonemal [K10408]
  DNAH8 (100933744): dynein heavy chain 8, axonemal isoform X1 [K10408]
  DNAH10 (100935107): dynein heavy chain 10, axonemal [K10408]
  DNALI1 (100934605): axonemal dynein light intermediate polypeptide 1 [K10410]
  DNAI1 (100913750): dynein intermediate chain 1, axonemal [K10409]
  DNAI2 (100927173): dynein intermediate chain 2, axonemal [K11143]
  DNAL1 (100918331): dynein light chain 1, axonemal isoform X1 [K10411]
  DNAL4 (100914220): dynein light chain 4, axonemal [K10412]
  100914278: LOW QUALITY PROTEIN: tubulin alpha chain [K07374]
  100920490: tubulin alpha-1A chain [K07374]
  100920562: tubulin alpha-8 chain [K07374]
  100923223: tubulin alpha-1C chain-like [K07374]
  TUBA1C (100923972): tubulin alpha-1C chain [K07374]
  TUBA8 (100927621): tubulin alpha-8 chain isoform X1 [K07374]
  100932522: tubulin alpha-1D chain isoform X2 [K07374]
  100932786: tubulin alpha-4A chain [K07374]
  105750812: LOW QUALITY PROTEIN: tubulin alpha-1A chain [K07374]
  116420883: tubulin alpha-3 chain [K07374]
  100913653: tubulin beta-2B chain [K07375]
  TUBB (100918219): tubulin beta chain isoform X2 [K07375]
  TUBB4B (100920771): tubulin beta-4B chain [K07375]
  TUBB4A (100929714): tubulin beta-4A chain [K07375]
  TUBB1 (100930400): tubulin beta-1 chain isoform X1 [K07375]
  TUBB6 (100932679): tubulin beta-6 chain [K07375]
  TUBB3 (100932736): tubulin beta-3 chain [K07375]
  100934059: tubulin beta-2A chain [K07375]
  MAPK9 (100924267): mitogen-activated protein kinase 9 isoform X1 [K04440; EC 2.7.11.24]
  MAPK10 (100928480): mitogen-activated protein kinase 10 isoform X1 [K04440; EC 2.7.11.24]
  MAPK8 (100930815): mitogen-activated protein kinase 8 isoform X1 [K04440; EC 2.7.11.24]
  KIF5B (100916485): kinesin-1 heavy chain isoform X1 [K10396; EC 5.6.1.3]
  KIF5C (100921508): kinesin heavy chain isoform X1 [K10396; EC 5.6.1.3]
  KIF5A (100931867): kinesin heavy chain isoform X3 [K10396; EC 5.6.1.3]
  KLC2 (100924072): kinesin light chain 2 [K10407]
  KLC1 (100924347): kinesin light chain 1 isoform X1 [K10407]
  KLC4 (100925884): kinesin light chain 4 isoform X1 [K10407]
  KLC3 (100929070): kinesin light chain 3 isoform X1 [K10407]
  IFT57 (100927072): intraflagellar transport protein 57 homolog isoform X1 [K04638]
  CASP8 (100931580): caspase-8 [K04398; EC 3.4.22.61]
  CASP3 (100922500): caspase-3 [K02187; EC 3.4.22.56]
  100922757: caspase-3-like [K02187; EC 3.4.22.56]
  GRM5 (100913241): metabotropic glutamate receptor 5 isoform X1 [K04604]
  GNAQ (100916183): guanine nucleotide-binding protein G(q) subunit alpha isoform X1 [K04634]
  PLCB3 (100922938): 1-phosphatidylinositol 4,5-bisphosphate phosphodiesterase beta-3 [K05858; EC 3.1.4.11]
  PLCB2 (100929015): 1-phosphatidylinositol 4,5-bisphosphate phosphodiesterase beta-2 isoform X1 [K05858; EC 3.1.4.11]
  PLCB4 (100934049): 1-phosphatidylinositol 4,5-bisphosphate phosphodiesterase beta-4 isoform X1 [K05858; EC 3.1.4.11]
  PLCB1 (100934311): 1-phosphatidylinositol 4,5-bisphosphate phosphodiesterase beta-1 isoform X1 [K05858; EC 3.1.4.11]
  STX1A (100914393): syntaxin-1A [K04560]
  CACNA1B (100933192): voltage-dependent N-type calcium channel subunit alpha-1B isoform X1 [K04849]
  GRIN1 (100922600): glutamate receptor ionotropic, NMDA 1 isoform X3 [K05208]
  GRIN2B (100926323): glutamate receptor ionotropic, NMDA 2B [K05210]
  ITPR1 (100918532): inositol 1,4,5-trisphosphate receptor type 1 isoform X7 [K04958]
  DLG4 (100930883): disks large homolog 4 isoform X3 [K11828]
  GRIA1 (100924175): glutamate receptor 1 isoform X1 [K05197]
  GRIA2 (100927884): glutamate receptor 2 isoform X1 [K05198]
  GRIA3 (100925736): glutamate receptor 3 isoform X2 [K05199]
  GRIA4 (100929056): glutamate receptor 4 isoform X5 [K05200]
  TGM2 (100930830): protein-glutamine gamma-glutamyltransferase 2 [K05625; EC 2.3.2.13]
  SLC1A3 (100932840): excitatory amino acid transporter 1 isoform X1 [K05614]
  SLC1A2 (100923371): excitatory amino acid transporter 2 isoform X1 [K05613]
  KCNJ10 (100915507): ATP-sensitive inward rectifier potassium channel 10 [K05003]
  REST (100921808): RE1-silencing transcription factor isoform X1 [K09222]
  SIN3A (100929520): paired amphipathic helix protein Sin3a [K11644]
  RCOR1 (100928076): REST corepressor 1 [K11829]
  HDAC1 (100913322): histone deacetylase 1 [K06067; EC 3.5.1.98]
  HDAC2 (100927352): histone deacetylase 2 [K06067; EC 3.5.1.98]
  POLR2A (100926404): DNA-directed RNA polymerase II subunit RPB1 [K03006; EC 2.7.7.6]
  POLR2B (100921014): DNA-directed RNA polymerase II subunit RPB2 [K03010; EC 2.7.7.6]
  POLR2C (100918939): DNA-directed RNA polymerase II subunit RPB3 [K03011]
  POLR2D (100935294): DNA-directed RNA polymerase II subunit RPB4 [K03012]
  POLR2E (100927834): DNA-directed RNA polymerases I, II, and III subunit RPABC1 [K03013]
  POLR2F (100923711): DNA-directed RNA polymerases I, II, and III subunit RPABC2 [K03014]
  POLR2G (100913810): DNA-directed RNA polymerase II subunit RPB7 [K03015]
  POLR2H (100933932): DNA-directed RNA polymerases I, II, and III subunit RPABC3 isoform X1 [K03016]
  POLR2L (116419918): DNA-directed RNA polymerases I, II, and III subunit RPABC5 [K03007]
  POLR2J (100930889): DNA-directed RNA polymerase II subunit RPB11-a [K03008]
  POLR2K (100935194): DNA-directed RNA polymerases I, II, and III subunit RPABC4 [K03009]
  BDNF (100934810): brain-derived neurotrophic factor isoform X2 [K04355]
  EP300 (100921187): histone acetyltransferase p300 isoform X1 [K04498; EC 2.3.1.48]
  CREBBP (100926283): CREB-binding protein isoform X2 [K04498; EC 2.3.1.48]
  100920337: LOW QUALITY PROTEIN: transcription initiation factor TFIID subunit 4-like [K03129]
  TAF4 (100925832): transcription initiation factor TFIID subunit 4 [K03129]
  TAF4B (100931108): transcription initiation factor TFIID subunit 4B isoform X2 [K03129]
  TBP (100915353): TATA-box-binding protein isoform X1 [K03120]
  TBPL2 (100925485): TATA box-binding protein-like protein 2 [K03120]
  TBPL1 (100934885): TATA box-binding protein-like protein 1 [K03120]
  SP1 (100930024): transcription factor Sp1 isoform X1 [K04684]
  CREB1 (100913327): cyclic AMP-responsive element-binding protein 1 isoform X1 [K05870]
  CREB3L1 (100913890): cyclic AMP-responsive element-binding protein 3-like protein 1 [K09048]
  CREB3 (100916355): cyclic AMP-responsive element-binding protein 3 [K09048]
  CREB3L3 (100917654): cyclic AMP-responsive element-binding protein 3-like protein 3 isoform X1 [K09048]
  CREB3L4 (100923082): cyclic AMP-responsive element-binding protein 3-like protein 4 [K09048]
  CREB3L2 (100926416): cyclic AMP-responsive element-binding protein 3-like protein 2 [K09048]
  CREB5 (100922067): cyclic AMP-responsive element-binding protein 5 isoform X1 [K09047]
  PPARGC1A (100931691): peroxisome proliferator-activated receptor gamma coactivator 1-alpha isoform X5 [K07202]
  PPARG (100934154): peroxisome proliferator-activated receptor gamma isoform X1 [K08530]
  TFAM (100932137): transcription factor A, mitochondrial [K11830]
  NRF1 (100933595): nuclear respiratory factor 1 [K11831]
  SOD1 (100920450): superoxide dismutase [Cu-Zn] [K04565; EC 1.15.1.1]
  SOD2 (100922476): superoxide dismutase [Mn], mitochondrial [K04564; EC 1.15.1.1]
  GPX2 (100916680): glutathione peroxidase 2 [K00432; EC 1.11.1.9]
  GPX8 (100917835): probable glutathione peroxidase 8 isoform X1 [K00432; EC 1.11.1.9]
  GPX7 (100923607): glutathione peroxidase 7 [K00432; EC 1.11.1.9]
  GPX3 (100931013): glutathione peroxidase 3 [K00432; EC 1.11.1.9]
  GPX1 (100933291): glutathione peroxidase 1 [K00432; EC 1.11.1.9]
  TP53 (100922473): cellular tumor antigen p53 isoform X1 [K04451]
  BBC3 (116423037): LOW QUALITY PROTEIN: bcl-2-binding component 3 [K10132]
  ND1 (13826446): NADH dehydrogenase subunit 1 [K03878; EC 7.1.1.2]
  ND2 (13826439): NADH dehydrogenase subunit 2 [K03879; EC 7.1.1.2]
  ND3 (13826438): NADH dehydrogenase subunit 3 [K03880; EC 7.1.1.2]
  ND4 (13826443): NADH dehydrogenase subunit 4 [K03881; EC 7.1.1.2]
  ND4L (13826441): NADH dehydrogenase subunit 4L [K03882; EC 7.1.1.2]
  ND5 (13826442): NADH dehydrogenase subunit 5 [K03883; EC 7.1.1.2]
  ND6 (13826444): NADH dehydrogenase subunit 6 [K03884; EC 7.1.1.2]
  NDUFV1 (100934645): NADH dehydrogenase [ubiquinone] flavoprotein 1, mitochondrial [K03942; EC 7.1.1.2]
  NDUFV2 (100928428): LOW QUALITY PROTEIN: NADH dehydrogenase [ubiquinone] flavoprotein 2, mitochondrial [K03943; EC 7.1.1.2]
  100919401: LOW QUALITY PROTEIN: uncharacterized protein LOC100919401 [K03944]
  100919666: uncharacterized protein LOC100919666 [K03944]
  NDUFA1 (100933088): NADH dehydrogenase [ubiquinone] 1 alpha subcomplex subunit 1 [K03945]
  NDUFA2 (100929783): NADH dehydrogenase [ubiquinone] 1 alpha subcomplex subunit 2 [K03946]
  COXFA4L2 (100929856): NADH dehydrogenase [ubiquinone] 1 alpha subcomplex subunit 4-like 2 [K03948]
  COXFA4 (116419640): cytochrome c oxidase subunit NDUFA4 [K03948]
  NDUFA5 (100924322): NADH dehydrogenase [ubiquinone] 1 alpha subcomplex subunit 5 isoform X1 [K03949]
  NDUFA6 (100919967): NADH dehydrogenase [ubiquinone] 1 alpha subcomplex subunit 6 [K03950]
  NDUFA7 (100918785): NADH dehydrogenase [ubiquinone] 1 alpha subcomplex subunit 7 [K03951]
  NDUFA8 (100913375): NADH dehydrogenase [ubiquinone] 1 alpha subcomplex subunit 8 [K03952]
  NDUFA9 (100933750): NADH dehydrogenase [ubiquinone] 1 alpha subcomplex subunit 9, mitochondrial [K03953]
  NDUFA10 (100915617): NADH dehydrogenase [ubiquinone] 1 alpha subcomplex subunit 10, mitochondrial [K03954]
  NDUFAB1 (100924549): acyl carrier protein, mitochondrial [K03955]
  NDUFA11 (100927317): NADH dehydrogenase [ubiquinone] 1 alpha subcomplex subunit 11 [K03956]
  NDUFA12 (100927182): NADH dehydrogenase [ubiquinone] 1 alpha subcomplex subunit 12 [K11352]
  NDUFA13 (100922703): NADH dehydrogenase [ubiquinone] 1 alpha subcomplex subunit 13 [K11353]
  NDUFB1 (100922855): NADH dehydrogenase [ubiquinone] 1 beta subcomplex subunit 1 [K03957]
  NDUFB2 (100930539): NADH dehydrogenase [ubiquinone] 1 beta subcomplex subunit 2, mitochondrial [K03958]
  NDUFB3 (100927339): NADH dehydrogenase [ubiquinone] 1 beta subcomplex subunit 3 [K03959]
  NDUFB4 (100918876): NADH dehydrogenase [ubiquinone] 1 beta subcomplex subunit 4 [K03960]
  NDUFB5 (100934778): NADH dehydrogenase [ubiquinone] 1 beta subcomplex subunit 5, mitochondrial [K03961]
  NDUFB6 (111719323): NADH dehydrogenase [ubiquinone] 1 beta subcomplex subunit 6 [K03962]
  NDUFB7 (100913747): NADH dehydrogenase [ubiquinone] 1 beta subcomplex subunit 7 [K03963]
  NDUFB8 (100926601): NADH dehydrogenase [ubiquinone] 1 beta subcomplex subunit 8, mitochondrial [K03964]
  NDUFB9 (116420693): NADH dehydrogenase [ubiquinone] 1 beta subcomplex subunit 9 [K03965]
  NDUFB10 (100917145): NADH dehydrogenase [ubiquinone] 1 beta subcomplex subunit 10 [K03966]
  NDUFB11 (100915928): NADH dehydrogenase [ubiquinone] 1 beta subcomplex subunit 11, mitochondrial [K11351]
  NDUFS1 (100914378): NADH-ubiquinone oxidoreductase 75 kDa subunit, mitochondrial [K03934; EC 7.1.1.2]
  NDUFS2 (100922998): NADH dehydrogenase [ubiquinone] iron-sulfur protein 2, mitochondrial [K03935; EC 7.1.1.2]
  NDUFS3 (111721451): NADH dehydrogenase [ubiquinone] iron-sulfur protein 3, mitochondrial [K03936; EC 7.1.1.2]
  NDUFS4 (100930936): NADH dehydrogenase [ubiquinone] iron-sulfur protein 4, mitochondrial [K03937]
  NDUFS5 (100932609): NADH dehydrogenase [ubiquinone] iron-sulfur protein 5 [K03938]
  NDUFS6 (100933792): NADH dehydrogenase [ubiquinone] iron-sulfur protein 6, mitochondrial [K03939]
  NDUFS7 (100922533): NADH dehydrogenase [ubiquinone] iron-sulfur protein 7, mitochondrial [K03940; EC 7.1.1.2]
  NDUFS8 (100918238): NADH dehydrogenase [ubiquinone] iron-sulfur protein 8, mitochondrial [K03941; EC 7.1.1.2]
  NDUFC1 (100929004): NADH dehydrogenase [ubiquinone] 1 subunit C1, mitochondrial [K03967]
  NDUFC2 (100928800): LOW QUALITY PROTEIN: NADH dehydrogenase [ubiquinone] 1 subunit C2 [K03968]
  SDHA (100931806): succinate dehydrogenase [ubiquinone] flavoprotein subunit, mitochondrial [K00234; EC 1.3.5.1]
  SDHB (100924299): succinate dehydrogenase [ubiquinone] iron-sulfur subunit, mitochondrial [K00235; EC 1.3.5.1]
  SDHC (100918297): succinate dehydrogenase cytochrome b560 subunit, mitochondrial [K00236]
  SDHD (100916627): succinate dehydrogenase [ubiquinone] cytochrome b small subunit, mitochondrial [K00237]
  100920165: cytochrome b-c1 complex subunit Rieske, mitochondrial [K00411; EC 7.1.1.8]
  CYTB (13826445): cytochrome b [K00412]
  100923048: cytochrome c1, heme protein, mitochondrial [K00413]
  100919227: cytochrome b-c1 complex subunit 1, mitochondrial [K00414]
  100935369: cytochrome b-c1 complex subunit 2, mitochondrial [K00415]
  100933846: cytochrome b-c1 complex subunit 6, mitochondrial [K00416]
  100928777: cytochrome b-c1 complex subunit 7 [K00417]
  100934825: cytochrome b-c1 complex subunit 8 [K00418]
  100933375: cytochrome b-c1 complex subunit 9 [K00419]
  100931111: cytochrome b-c1 complex subunit 10 [K00420]
  COX3 (13826436): cytochrome c oxidase subunit III [K02262]
  COX1 (13826440): cytochrome c oxidase subunit I [K02256; EC 7.1.1.9]
  COX2 (13826435): cytochrome c oxidase subunit II [K02261]
  100922691: cytochrome c oxidase subunit 4 isoform 2, mitochondrial isoform X5 [K02263]
  100924710: cytochrome c oxidase subunit 4 isoform 1, mitochondrial isoform X1 [K02263]
  100928744: cytochrome c oxidase subunit 5A, mitochondrial [K02264]
  100919989: cytochrome c oxidase subunit 5B, mitochondrial [K02265]
  100918528: cytochrome c oxidase subunit 6A2, mitochondrial [K02266]
  111719270: cytochrome c oxidase subunit 6A1, mitochondrial [K02266]
  100922461: cytochrome c oxidase subunit 6B1 [K02267]
  100934493: cytochrome c oxidase subunit 6C [K02268]
  100921435: cytochrome c oxidase subunit 7A2, mitochondrial [K02270]
  100922983: cytochrome c oxidase subunit 7A1, mitochondrial-like [K02270]
  COX7A2L (100928083): cytochrome c oxidase subunit 7A-related protein, mitochondrial [K02270]
  100930775: cytochrome c oxidase subunit 7A1, mitochondrial [K02270]
  100932664: cytochrome c oxidase subunit 7B, mitochondrial isoform X1 [K02271]
  100933884: cytochrome c oxidase subunit 7C, mitochondrial [K02272]
  ATP5F1A (100932575): ATP synthase subunit alpha, mitochondrial [K02132]
  ATP5F1B (100921543): ATP synthase subunit beta, mitochondrial [K02133; EC 7.1.2.2]
  ATP5F1C (100920745): ATP synthase subunit gamma, mitochondrial isoform X1 [K02136]
  ATP5F1D (100934419): ATP synthase subunit delta, mitochondrial [K02134]
  ATP5F1E (100930145): LOW QUALITY PROTEIN: ATP synthase subunit epsilon, mitochondrial [K02135]
  ATP6 (13826434): ATP synthase F0 subunit 6 [K02126]
  ATP5PB (100916300): ATP synthase F(0) complex subunit B1, mitochondrial [K02127]
  ATP5MC2 (100914229): ATP synthase F(0) complex subunit C2, mitochondrial isoform X2 [K02128]
  ATP5MC1 (100915508): ATP synthase F(0) complex subunit C1, mitochondrial [K02128]
  ATP5MC3 (100926225): ATP synthase F(0) complex subunit C3, mitochondrial [K02128]
  ATP5PD (100930357): ATP synthase subunit d, mitochondrial [K02138]
  ATP5PO (100923940): ATP synthase subunit O, mitochondrial [K02137]
  ATP5PF (100931914): ATP synthase-coupling factor 6, mitochondrial [K02131]
  ATP8 (13826437): ATP synthase F0 subunit 8 [K02125]
  VDAC1 (100927813): voltage-dependent anion-selective channel protein 1 [K05862]
  VDAC2 (100920408): voltage-dependent anion-selective channel protein 2 [K15040]
  VDAC3 (100923123): voltage-dependent anion-selective channel protein 3 isoform X2 [K15041]
  SLC25A4 (100920060): ADP/ATP translocase 1 [K05863]
  SLC25A31 (100929945): ADP/ATP translocase 4 [K05863]
  SLC25A6 (116422319): ADP/ATP translocase 3 [K05863]
  PPIF (100925120): peptidyl-prolyl cis-trans isomerase F, mitochondrial [K09565; EC 5.2.1.8]
  100919671: cytochrome c 2 [K08738]
  111721251: cytochrome c [K08738]
  APAF1 (100932636): apoptotic protease-activating factor 1 isoform X1 [K02084]
  CASP9 (100931481): caspase-9 [K04399; EC 3.4.22.62]
  PSMA6 (100917209): proteasome subunit alpha type-6 isoform X1 [K02730; EC 3.4.25.1]
  PSMA2 (100930249): proteasome subunit alpha type-2 [K02726; EC 3.4.25.1]
  PSMA4 (100921548): proteasome subunit alpha type-4 [K02728; EC 3.4.25.1]
  PSMA7 (100923039): proteasome subunit alpha type-7 [K02731; EC 3.4.25.1]
  PSMA8 (100929199): proteasome subunit alpha-type 8 isoform X1 [K02731; EC 3.4.25.1]
  PSMA5 (100921704): proteasome subunit alpha type-5 [K02729; EC 3.4.25.1]
  PSMA1 (100934809): proteasome subunit alpha type-1 [K02725; EC 3.4.25.1]
  PSMA3 (100925826): proteasome subunit alpha type-3 isoform X1 [K02727; EC 3.4.25.1]
  PSMB6 (100934267): proteasome subunit beta type-6 [K02738; EC 3.4.25.1]
  PSMB7 (100915465): proteasome subunit beta type-7 [K02739; EC 3.4.25.1]
  PSMB3 (100918897): proteasome subunit beta type-3 [K02735; EC 3.4.25.1]
  PSMB2 (100924826): proteasome subunit beta type-2 [K02734; EC 3.4.25.1]
  PSMB5 (100924260): proteasome subunit beta type-5 [K02737; EC 3.4.25.1]
  PSMB1 (100915095): proteasome subunit beta type-1 [K02732; EC 3.4.25.1]
  PSMB4 (100921265): proteasome subunit beta type-4 [K02736; EC 3.4.25.1]
  PSMC2 (100920574): 26S proteasome regulatory subunit 7 isoform X1 [K03061]
  PSMC1 (100932408): 26S proteasome regulatory subunit 4 [K03062]
  PSMC4 (100921684): 26S proteasome regulatory subunit 6B [K03063]
  PSMC6 (100923300): 26S proteasome regulatory subunit 10B [K03064]
  PSMC3 (100917535): 26S proteasome regulatory subunit 6A [K03065]
  PSMC5 (100922728): 26S proteasome regulatory subunit 8 isoform X1 [K03066]
  PSMD2 (100931153): 26S proteasome non-ATPase regulatory subunit 2 isoform X1 [K03028]
  PSMD1 (100926409): 26S proteasome non-ATPase regulatory subunit 1 [K03032]
  PSMD3 (100925706): 26S proteasome non-ATPase regulatory subunit 3 [K03033]
  PSMD9 (100924888): 26S proteasome non-ATPase regulatory subunit 9 [K06693]
  PSMD11 (100920479): 26S proteasome non-ATPase regulatory subunit 11 isoform X1 [K03036]
  PSMD6 (100927917): LOW QUALITY PROTEIN: 26S proteasome non-ATPase regulatory subunit 6 [K03037]
  PSMD7 (100923392): 26S proteasome non-ATPase regulatory subunit 7 [K03038]
  PSMD13 (100923814): 26S proteasome non-ATPase regulatory subunit 13 [K03039]
  PSMD4 (100920478): 26S proteasome non-ATPase regulatory subunit 4 isoform X2 [K03029]
  PSMD14 (100933723): 26S proteasome non-ATPase regulatory subunit 14 isoform X2 [K03030]
  PSMD8 (100915675): 26S proteasome non-ATPase regulatory subunit 8 [K03031]
  ADRM1 (100921743): proteasomal ubiquitin receptor ADRM1 isoform X2 [K06691]
  SEM1 (100919883): 26S proteasome complex subunit SEM1 [K10881]
  MAP3K10 (100932009): LOW QUALITY PROTEIN: mitogen-activated protein kinase kinase kinase 10 [K04418; EC 2.7.11.25]
  ERN1 (100935398): serine/threonine-protein kinase/endoribonuclease IRE1 [K08852; EC 2.7.11.1, 3.1.26.-]
  TRAF2 (100934749): TNF receptor-associated factor 2 isoform X1 [K03173; EC 2.3.2.27]
  MAP3K5 (100917439): mitogen-activated protein kinase kinase kinase 5 [K04426; EC 2.7.11.25]
  MAP2K7 (100926110): dual specificity mitogen-activated protein kinase kinase 7 isoform X1 [K04431; EC 2.7.12.2]
  MTOR (100931480): serine/threonine-protein kinase mTOR isoform X1 [K07203; EC 2.7.11.1]
  ULK1 (100934149): serine/threonine-protein kinase ULK1 isoform X1 [K21357; EC 2.7.11.1]
  ULK2 (100934448): serine/threonine-protein kinase ULK2 [K08269; EC 2.7.11.1]
  ATG101 (100931777): autophagy-related protein 101 [K19730]
  ATG13 (100930382): autophagy-related protein 13 isoform X1 [K08331]
  RB1CC1 (100933709): RB1-inducible coiled-coil protein 1 isoform X1 [K17589]
  AMBRA1 (100914667): activating molecule in BECN1-regulated autophagy protein 1 isoform X1 [K17985]
  BECN1 (100931761): beclin-1 isoform X1 [K08334]
  PIK3R4 (100919089): phosphoinositide 3-kinase regulatory subunit 4 isoform X1 [K08333; EC 2.7.11.1]
  ATG14 (100924525): beclin 1-associated autophagy-related key regulator [K17889]
  NRBF2 (100923107): nuclear receptor-binding factor 2 [K21246]
  PIK3C3 (100924620): phosphatidylinositol 3-kinase catalytic subunit type 3 [K00914; EC 2.7.1.137]
  ATG2A (100914858): autophagy-related protein 2 homolog A [K17906]
  ATG2B (100917633): autophagy-related protein 2 homolog B isoform X1 [K17906]
  WIPI2 (100920269): WD repeat domain phosphoinositide-interacting protein 2 isoform X1 [K17908]
  WIPI1 (100931931): WD repeat domain phosphoinositide-interacting protein 1 isoform X1 [K17908]

[Compounds on the reference map, across all species]
L-Glutamate; Calcium cation; Potassium cation; D-myo-Inositol 1,4,5-trisphosphate; Sodium cation; 1-Phosphatidyl-1D-myo-inositol 3-phosphate

Name of this pathway: Huntington disease - Sarcophilus harrisii (Tasmanian devil)
KEGG pathway shr05016
Class: Human Diseases > Neurodegenerative disease

Huntington disease (HD) is an autosomal-dominant neurodegenerative disorder that primarily affects medium spiny striatal neurons (MSN). The symptoms are choreiform, involuntary movements, personality changes and dementia. HD is caused by a CAG repeat expansion in the IT15 gene, which results in a long stretch of polyglutamine (polyQ) close to the amino-terminus of the HD protein huntingtin (Htt). Mutant Htt (mHtt) has effects both in the cytoplasm and in the nucleus. Full-length huntingtin is cleaved by proteases in the cytoplasm, leading to the formation of cytoplasmic and neuritic aggregates. mHtt also alters vesicular transport and recycling, causes cytosolic and mitochondrial Ca2+  overload, triggers endoplasmic reticulum stress through proteasomal dysfunction, and impairs autophagy function, increasing neuronal death susceptibility. N-terminal fragments containing the polyQ strech translocate to the nucleus where they impair transcription and induce neuronal death.

[Related pathways]
  Oxidative phosphorylation; RNA polymerase; Basal transcription factors; Proteasome; Calcium signaling pathway; p53 signaling pathway; Autophagy - animal; Protein processing in endoplasmic reticulum; Endocytosis; Apoptosis; Glutamatergic synapse
